# MEFV
Organism: Homo sapiens
Evidence: text mining, prediction, high-throughput screens or automatic expansion of pathway diagrams; not curated as such by hand
Identifier: O15553
Protein name: Pyrin

Text-mined or predicted regulation:
- PDIA6 (Protein disulfide-isomerase A6) acts on MEFV [Sparser; PMID 33542218]
- ULK1 (Serine/threonine-protein kinase ULK1) acts on MEFV [Sparser; PMID 21258367]
- CEBPB (CCAAT/enhancer-binding protein beta) induces transcription of MEFV [GEREDB, RegNetwork, TRED, DoRothEA confidence D; PMID 14514692]
- ELF4 (ETS-related transcription factor Elf-4) induces transcription of MEFV [ExTRI; PMID 20805247]
- SP1 (Transcription factor Sp1) induces transcription of MEFV [ExTRI; PMID 15907486]
- TP53 (Cellular tumor antigen p53) induces transcription of MEFV [ExTRI; PMID 20805247]
- Transcription factors without a cited paper, each regulates transcription of MEFV: CEBPA [PAZAR, DoRothEA confidence D]; RELA [RegNetwork, TRED, DoRothEA confidence D]; STAT1 [ARACNe-GTEx, PAZAR, DoRothEA confidence D]